D-alanine biosynthesis in Denitrovibrio acetiphilus DSM 12809

Class: Amino-acid biosynthesis. Proteins placed by automatic annotation (unreviewed entries).

Sub-pathway: D-alanine from L-alanine
Step 1 of 1: alanine racemase (EC 5.1.1.1). Genes: Dacet_1406 (D4H827)
  L-alanine = D-alanine [RHEA:20249]
